Pathway: Terpenoid backbone biosynthesis - Enterobacter ludwigii EcWSU1
KEGG pathway eec00900
Organism: Enterobacter ludwigii EcWSU1 (Prokaryotes > Bacteria > Enterobacteria > Enterobacter)
Projected from a reference pathway through KEGG orthologs, so not all of it need apply to this organism.
Class: Metabolism > Metabolism of terpenoids and polyketides

[C5 isoprenoid biosynthesis, non-mevalonate pathway (module M00096, complete in this genome)]
1. D-Glyceraldehyde 3-phosphate + Pyruvate <=> 1-Deoxy-D-xylulose 5-phosphate. Pyruvate + D-Glyceraldehyde 3-phosphate <=> 1-Deoxy-D-xylulose 5-phosphate + CO2 (R05636, EC 2.2.1.7). Catalysed by 1-deoxy-D-xylulose-5-phosphate synthase: dxs (EcWSU1_00942).
2. 1-Deoxy-D-xylulose 5-phosphate => 2-C-Methyl-D-erythritol 4-phosphate. 2-C-Methyl-D-erythritol 4-phosphate + NADP+ <=> 1-Deoxy-D-xylulose 5-phosphate + NADPH + H+ (R05688, EC 1.1.1.267). Catalysed by 1-deoxy-D-xylulose-5-phosphate reductoisomerase: dxr (EcWSU1_00784).
3. 2-C-Methyl-D-erythritol 4-phosphate => 4-(Cytidine 5'-diphospho)-2-C-methyl-D-erythritol. 2-C-Methyl-D-erythritol 4-phosphate + CTP <=> 4-(Cytidine 5'-diphospho)-2-C-methyl-D-erythritol + Diphosphate (R05633, EC 2.7.7.60). Catalysed by 2-C-methyl-D-erythritol 4-phosphate cytidylyltransferase: ispD (EcWSU1_03569).
4. 4-(Cytidine 5'-diphospho)-2-C-methyl-D-erythritol => 2-Phospho-4-(cytidine 5'-diphospho)-2-C-methyl-D-erythritol. 4-(Cytidine 5'-diphospho)-2-C-methyl-D-erythritol + ATP <=> 2-Phospho-4-(cytidine 5'-diphospho)-2-C-methyl-D-erythritol + ADP (R05634, EC 2.7.1.148). Catalysed by 4-diphosphocytidyl-2-C-methyl-D-erythritol kinase: ispE (EcWSU1_02641).
5. 2-Phospho-4-(cytidine 5'-diphospho)-2-C-methyl-D-erythritol => 2-C-Methyl-D-erythritol 2,4-cyclodiphosphate. 2-Phospho-4-(cytidine 5'-diphospho)-2-C-methyl-D-erythritol <=> 2-C-Methyl-D-erythritol 2,4-cyclodiphosphate + CMP (R05637, EC 4.6.1.12). Catalysed by 2-C-methyl-D-erythritol 2,4-cyclodiphosphate synthase: ispF (EcWSU1_03568).
6. 2-C-Methyl-D-erythritol 2,4-cyclodiphosphate => 1-Hydroxy-2-methyl-2-butenyl 4-diphosphate. 2-C-Methyl-D-erythritol 2,4-cyclodiphosphate + 2 Reduced ferredoxin <=> 1-Hydroxy-2-methyl-2-butenyl 4-diphosphate + H2O + 2 Oxidized ferredoxin (R08689, EC 1.17.7.1). Catalysed by (E)-4-hydroxy-3-methylbut-2-enyl-diphosphate synthase: ispG (EcWSU1_03331). Alternatively: 1-Hydroxy-2-methyl-2-butenyl 4-diphosphate + H2O + Oxidized flavodoxin <=> 2-C-Methyl-D-erythritol 2,4-cyclodiphosphate + Reduced flavodoxin (R10859, EC 1.17.7.3). Catalysed by (E)-4-hydroxy-3-methylbut-2-enyl-diphosphate synthase: ispG.
7. 1-Hydroxy-2-methyl-2-butenyl 4-diphosphate => Isopentenyl diphosphate. 1-Hydroxy-2-methyl-2-butenyl 4-diphosphate + 2 Reduced ferredoxin + 2 H+ <=> Isopentenyl diphosphate + 2 Oxidized ferredoxin + H2O (R05884, EC 1.17.7.4). Catalysed by 4-hydroxy-3-methylbut-2-en-1-yl diphosphate reductase: ispH (EcWSU1_00647).
8. Isopentenyl diphosphate <=> Dimethylallyl diphosphate (R01123, EC 5.3.3.2). Catalysed by isopentenyl-diphosphate Delta-isomerase: idi (EcWSU1_03686).

[C10-C20 isoprenoid biosynthesis, bacteria (module M00364, complete in this genome)]
1. Dimethylallyl diphosphate + Isopentenyl diphosphate => Geranyl diphosphate. Dimethylallyl diphosphate + Isopentenyl diphosphate <=> Diphosphate + Geranyl diphosphate (R01658, EC 2.5.1.1). Catalysed by farnesyl diphosphate synthase: ispA (EcWSU1_00944).
2. Geranyl diphosphate + Isopentenyl diphosphate => trans,trans-Farnesyl diphosphate. Geranyl diphosphate + Isopentenyl diphosphate <=> Diphosphate + trans,trans-Farnesyl diphosphate (R02003, EC 2.5.1.10). Catalysed by farnesyl diphosphate synthase: ispA.
3. trans,trans-Farnesyl diphosphate + Isopentenyl diphosphate => Geranylgeranyl diphosphate. Reaction R02061. No gene is listed for this step.

[Further reactions]
Acetyl-CoA <=> Acetoacetyl-CoA. 2 Acetyl-CoA <=> CoA + Acetoacetyl-CoA (R00238, EC 2.3.1.9). Catalysed by acetyl-CoA C-acetyltransferase: atoB (EcWSU1_01825), yqeF (EcWSU1_03658).
trans-Anhydromevalonate 5-phosphate => Isopentenyl phosphate. trans-Anhydromevalonate 5-phosphate <=> Isopentenyl phosphate + CO2 (R12895, EC 4.1.1.126). Catalysed by flavin prenyltransferase: ubiX (EcWSU1_03190), pad1 (EcWSU1_03557).
1-Hydroxy-2-methyl-2-butenyl 4-diphosphate => Dimethylallyl diphosphate. Dimethylallyl diphosphate + 2 Oxidized ferredoxin + H2O <=> 1-Hydroxy-2-methyl-2-butenyl 4-diphosphate + 2 Reduced ferredoxin + 2 H+ (R08210, EC 1.17.7.4). Catalysed by 4-hydroxy-3-methylbut-2-en-1-yl diphosphate reductase: ispH.
trans,trans-Farnesyl diphosphate => di-trans,poly-cis-Undecaprenyl diphosphate. trans,trans-Farnesyl diphosphate + 8 Isopentenyl diphosphate <=> di-trans,poly-cis-Undecaprenyl diphosphate + 8 Diphosphate (R06447, EC 2.5.1.31). Catalysed by undecaprenyl diphosphate synthase: uppS (EcWSU1_00785).
trans,trans-Farnesyl diphosphate => all-trans-Octaprenyl diphosphate. trans,trans-Farnesyl diphosphate + 5 Isopentenyl diphosphate <=> all-trans-Octaprenyl diphosphate + 5 Diphosphate (R09248, EC 2.5.1.90). Catalysed by octaprenyl-diphosphate synthase: ispB (EcWSU1_03991).

[Modules complete in this genome]
C10-C20 isoprenoid biosynthesis, bacteria (M00364)
C5 isoprenoid biosynthesis, non-mevalonate pathway (M00096)
